3-chlorocatechol degradation in Acidovorax temperans

Class: Aromatic compound metabolism. Proteins placed by automatic annotation (unreviewed entries).

Other members. Genes: RP29_04500 (A0A0D7KB98)
